EMBL GEMs Flavisolibacter ginsengisoli DSM 18119: Oxidative Phosphorylation
Organism: Flavisolibacter ginsengisoli DSM 18119
10 reactions and 14 genes.
The model file names no subsystems; reactions are grouped by the subsystem or pathway that their identifiers have in BiGG, VMH, KEGG or MetaCyc, so a group may be only a fragment of its pathway.

- 4 H+ [cytosol] + 0.5 O2 [periplasm] + 2 Ferrocytochrome c6 [periplasm] => 2 H+ [periplasm] + H2O [periplasm] + 2 Ferricytochrome c6 [periplasm]. Cytochrome c oxidase, synechocystis (2 protons), no gene assigned.
- Ubiquinone-8 [cytosol] + D-Glucose [periplasm] + H2O [periplasm] => Ubiquinol-8 [cytosol] + D-Gluconate [periplasm] + H+ [periplasm]. Glucose dehydrogenase (ubiquinone-8 as acceptor) (periplasm), encoded by WP_072833438.1 or WP_072836348.1.
- L-Lactate + Ubiquinone-8 => Pyruvate + Ubiquinol-8 in the cytosol. L-Lactate dehydrogenase (ubiquinone) (EC 1.1.2.3), encoded by WP_072834077.1 and WP_072834404.1 and WP_072836392.1.
- L-Lactate + Menaquinone 8 => Menaquinol 8 + Pyruvate in the cytosol. L-Lactate dehydrogenase (menaquinone) (EC 1.1.2.3), encoded by WP_072834077.1 and WP_072834404.1 and WP_072836392.1.
- H+ + NADH + Ubiquinone-8 => NAD+ + Ubiquinol-8 in the cytosol. NADH dehydrogenase (ubiquinone-8 ), encoded by WP_084079797.1.
- NAD+ + NADPH => NADH + NADP+ in the cytosol. NAD transhydrogenase (EC 1.6.1.3), encoded by (WP_072833521.1 and WP_072833523.1) or (WP_072833521.1 and WP_072833522.1 and WP_072833523.1).
- 2-Demethylmenaquinol 8 [cytosol] + Tetrathionate [periplasm] => 2-Demethylmenaquinone 8 [cytosol] + 2 H+ [periplasm] + 2 Thiosulfate [periplasm]. Tetrathionate Dehydrogenase Demethylmenaquinol 8 periplasm, no gene assigned.
- NADH [cytosol] + NADP+ [cytosol] + 2 H+ [extracellular space] => 2 H+ [cytosol] + NAD+ [cytosol] + NADPH [cytosol]. NAD(P) transhydrogenase (EC 1.6.1.1), encoded by WP_072833521.1 and WP_072833523.1.
- NADH [cytosol] + NADP+ [cytosol] + 2 H+ [periplasm] => 2 H+ [cytosol] + NAD+ [cytosol] + NADPH [cytosol]. NAD(P) transhydrogenase (periplasm) (EC 1.6.1.1), encoded by WP_072833521.1 and WP_072833523.1.
- H+ + NADPH + Oxidized thioredoxin => NADP+ + Reduced thioredoxin in the cytosol. Thioredoxin reductase (NADPH) (EC 1.8.1.9), encoded by WP_072833492.1 or WP_072834019.1 or WP_072834955.1 or WP_072837083.1 or (WP_072834955.1 and WP_072835048.1) or (WP_072834955.1 and WP_072837083.1).